Carbon fixation in photosynthetic organisms - Rhodophyticola porphyridii
KEGG pathway rpoh00710
Organism: Rhodophyticola porphyridii (Prokaryotes > Bacteria > Alphaproteobacteria > Rhodophyticola)
Derived from the reference map by orthology, which does not show that the pathway is active here.
Only part of this genome's gene assignments is listed here.
Class: Metabolism > Energy metabolism

## Reductive pentose phosphate cycle (Calvin cycle) (module M00165, partly present)
(1) CO2 + D-Ribulose 1,5-bisphosphate => 3-Phospho-D-glycerate. Reaction R00024.
(2) 3-Phospho-D-glycerate => 3-Phospho-D-glyceroyl phosphate. Reaction R01512.
(3) 3-Phospho-D-glyceroyl phosphate => D-Glyceraldehyde 3-phosphate. Reaction R01061 or R01063.
(4) D-Glyceraldehyde 3-phosphate <=> Glycerone phosphate (R01015, EC 5.3.1.1). Catalysed by triosephosphate isomerase (TIM): tpiA (ABWH90_05545).
(5) D-Glyceraldehyde 3-phosphate + Glycerone phosphate => D-Fructose 1,6-bisphosphate. Reaction R01068.
(6) D-Fructose 1,6-bisphosphate => D-Fructose 6-phosphate. D-Fructose 1,6-bisphosphate + H2O <=> D-Fructose 6-phosphate + Orthophosphate (R00762, EC 3.1.3.11). Catalysed by fructose-1,6-bisphosphatase II / sedoheptulose-1,7-bisphosphatase: glpX (ABWH90_02880).
(7) D-Fructose 6-phosphate + D-Glyceraldehyde 3-phosphate <=> D-Erythrose 4-phosphate + D-Xylulose 5-phosphate (R01067, EC 2.2.1.1). Catalysed by transketolase: tkt (ABWH90_09630).
(8) D-Erythrose 4-phosphate + Glycerone phosphate => Sedoheptulose 1,7-bisphosphate. Reaction R01829.
(9) From the product of step 7: D-Erythrose 4-phosphate + D-Fructose 6-phosphate => Sedoheptulose 7-phosphate + D-Glyceraldehyde 3-phosphate. Sedoheptulose 7-phosphate + D-Glyceraldehyde 3-phosphate <=> D-Erythrose 4-phosphate + D-Fructose 6-phosphate (R08575, EC 2.2.1.2). Catalysed by transaldolase: fsa (ABWH90_12195).
(10) From the product of step 8: Sedoheptulose 1,7-bisphosphate => Sedoheptulose 7-phosphate. Sedoheptulose 1,7-bisphosphate + H2O <=> Sedoheptulose 7-phosphate + Orthophosphate (R01845, EC 3.1.3.11, 3.1.3.37). Catalysed by fructose-1,6-bisphosphatase II / sedoheptulose-1,7-bisphosphatase: glpX.
(11) Sedoheptulose 7-phosphate + D-Glyceraldehyde 3-phosphate <=> D-Ribose 5-phosphate + D-Xylulose 5-phosphate (R01641, EC 2.2.1.1). Catalysed by transketolase: tkt.
(12) D-Ribose 5-phosphate <=> D-Ribulose 5-phosphate (R01056, EC 5.3.1.6). Catalysed by ribose 5-phosphate isomerase A: rpiA (ABWH90_02470).
(13) From the product of step 11: D-Xylulose 5-phosphate => D-Ribulose 5-phosphate. D-Ribulose 5-phosphate <=> D-Xylulose 5-phosphate (R01529, EC 5.1.3.1). Catalysed by ribulose-phosphate 3-epimerase: rpe (ABWH90_13015).
(14) D-Ribulose 5-phosphate => D-Ribulose 1,5-bisphosphate. Reaction R01523.

## Further reactions
- Oxaloacetate => (S)-Malate. (S)-Malate + NAD+ <=> Oxaloacetate + NADH + H+ (R00342, EC 1.1.1.37). Catalysed by malate dehydrogenase: mdh (ABWH90_12895).
- Pyruvate => Phosphoenolpyruvate. ATP + Pyruvate + Orthophosphate <=> AMP + Phosphoenolpyruvate + Diphosphate (R00206, EC 2.7.9.1). Catalysed by pyruvate, orthophosphate dikinase: ABWH90_04260.

## Modules complete in this genome
- CAM (Crassulacean acid metabolism), light (M00169)
